Lipoprotein biosynthesis (N-acyl transfer) in Mycobacterium senuense

Class: Protein modification. Proteins placed by automatic annotation (unreviewed entries).

Member: apolipoprotein N-acyltransferase (EC 2.3.1.269). Genes: lnt (MSEN_11810, A0A7I9XHK8)
  N-terminal S-1,2-diacyl-sn-glyceryl-L-cysteinyl-[lipoprotein] + a glycerophospholipid = N-acyl-S-1,2-diacyl-sn-glyceryl-L-cysteinyl-[lipoprotein] + a 2-acyl-sn-glycero-3-phospholipid + H(+) [RHEA:48228]
